Fatty acid biosynthesis in Novosphingobium malaysiense

Class: Lipid metabolism. Proteins placed by automatic annotation (unreviewed entries).

Member: enoyl-[acyl-carrier-protein] reductase (NADH) (EC 1.3.1.9). Genes: LK12_21600 (A0A0B1ZK73)
  a 2,3-saturated acyl-[ACP] + NAD(+) = a (2E)-enoyl-[ACP] + NADH + H(+) [RHEA:10240]
Member: beta-ketoacyl-[acyl-carrier-protein] synthase III (EC 2.3.1.180). Genes: fabH (LK12_12635, A0A0B1ZKM9)
  malonyl-[ACP] + acetyl-CoA + H(+) = 3-oxobutanoyl-[ACP] + CO2 + CoA [RHEA:12080]
Member: 3-oxoacyl-[acyl-carrier-protein] reductase (EC 1.1.1.100). Genes: LK12_13315 (A0A0B1ZN68)
  a (3R)-hydroxyacyl-[ACP] + NADP(+) = a 3-oxoacyl-[ACP] + NADPH + H(+) [RHEA:17397]
Member: beta-ketoacyl-[acyl-carrier-protein] synthase I (EC 2.3.1.41); beta-ketoacyl-[acyl-carrier-protein] synthase II (EC 2.3.1.179). Genes: LK12_09275 (A0A0B1ZPC1)
  a fatty acyl-[ACP] + malonyl-[ACP] + H(+) = a 3-oxoacyl-[ACP] + holo-[ACP] + CO2 [RHEA:22836]
  (9Z)-hexadecenoyl-[ACP] + malonyl-[ACP] + H(+) = 3-oxo-(11Z)-octadecenoyl-[ACP] + holo-[ACP] + CO2 [RHEA:55040]
Other members. Genes: acpP (LK12_09270, A0A0B1ZPE0), LK12_02910 (A0A0B1ZQ72)
